UDP-alpha-D-glucuronate biosynthesis in Roseovarius pacificus

Class: Nucleotide-sugar biosynthesis. Proteins placed by automatic annotation (unreviewed entries).

Sub-pathway: UDP-alpha-D-glucuronate from UDP-alpha-D-glucose
Step 1 of 1: UDP-glucose 6-dehydrogenase (EC 1.1.1.22). Genes: SAMN05444398_11092 (A0A1M7GBF1)
  UDP-alpha-D-glucose + 2 NAD(+) + H2O = UDP-alpha-D-glucuronate + 2 NADH + 3 H(+) [RHEA:23596]
